A KEGG organism pathway
Organism: Thauera aromatica (Prokaryotes > Bacteria > Betaproteobacteria > Thauera)
The steps and any description are KEGG's general ones. This genome's genes are matched to them by orthology.
Only part of this genome's gene assignments is listed here.

Reactions:
* Phenylacetyl-CoA => 2-(1,2-Epoxy-1,2-dihydrophenyl)acetyl-CoA. Phenylacetyl-CoA + Oxygen + NADPH + H+ <=> 2-(1,2-Epoxy-1,2-dihydrophenyl)acetyl-CoA + H2O + NADP+ (R09838, EC 1.14.13.149). Catalysed by ring-1,2-phenylacetyl-CoA epoxidase subunit PaaB: Tharo_1260; ring-1,2-phenylacetyl-CoA epoxidase subunit PaaE: Tharo_1263.
* 2-(1,2-Epoxy-1,2-dihydrophenyl)acetyl-CoA <=> 2-Oxepin-2(3H)-ylideneacetyl-CoA (R09837, EC 5.3.3.18). Catalysed by 2-(1,2-epoxy-1,2-dihydrophenyl)acetyl-CoA isomerase: Tharo_1256.
* 3-Oxo-5,6-dehydrosuberyl-CoA => 5-Carboxy-2-pentenoyl-CoA. 3-Oxo-5,6-dehydrosuberyl-CoA + CoA <=> 5-Carboxy-2-pentenoyl-CoA + Acetyl-CoA (R09839, EC 2.3.1.223). Catalysed by 2-(1,2-epoxy-1,2-dihydrophenyl)acetyl-CoA isomerase: Tharo_1256.
* 5-Carboxy-2-pentenoyl-CoA => (3S)-3-Hydroxyadipyl-CoA. 5-Carboxy-2-pentenoyl-CoA + H2O <=> (3S)-3-Hydroxyadipyl-CoA (R06942, EC 4.2.1.17). Catalysed by enoyl-CoA hydratase: Tharo_0611, Tharo_1871.
* (3S)-3-Hydroxyadipyl-CoA => 3-Oxoadipyl-CoA. (3S)-3-Hydroxyadipyl-CoA + NAD+ <=> 3-Oxoadipyl-CoA + NADH + H+ (R06941, EC 1.1.1.157). Catalysed by 3-hydroxybutyryl-CoA dehydrogenase: Tharo_0168, Tharo_1146, Tharo_1169.
* Phenylacetyl-CoA => Phenylglyoxylyl-CoA. Phenylacetyl-CoA + H2O + 2 Quinone <=> Phenylglyoxylyl-CoA + 2 Hydroquinone (R07222, EC 1.17.5.1). Catalysed by phenylacetyl-CoA:acceptor oxidoreductase: Tharo_0858; phenylacetyl-CoA:acceptor oxidoreductase 26-kDa subunit: Tharo_0096.
* Phenylglyoxylyl-CoA => alpha-Oxo-benzeneacetic acid. Phenylglyoxylyl-CoA + H2O <=> alpha-Oxo-benzeneacetic acid + CoA (R07294, EC 3.1.2.25). Catalysed by phenylacetyl-CoA:acceptor oxidoreductase: Tharo_0858; phenylacetyl-CoA:acceptor oxidoreductase 26-kDa subunit: Tharo_0096.
* alpha-Oxo-benzeneacetic acid => Benzoyl-CoA. alpha-Oxo-benzeneacetic acid + CoA + NAD+ <=> Benzoyl-CoA + CO2 + NADH + H+ (R02450, EC 1.2.1.58). Catalysed by phenylglyoxylate dehydrogenase alpha subunit: Tharo_1292; phenylglyoxylate dehydrogenase beta subunit: Tharo_1290; phenylglyoxylate dehydrogenase delta subunit: Tharo_1293; phenylglyoxylate dehydrogenase epsilon subunit: Tharo_1291.
* Phenylacetyl-CoA => Phenylacetic acid. Phenylacetyl-CoA + H2O <=> Phenylacetic acid + CoA (R09840, EC 3.1.2.-). Catalysed by acyl-CoA thioesterase: Tharo_1257.
* Phenylpyruvate <=> L-Phenylalanine. L-Phenylalanine + 2-Oxoglutarate <=> Phenylpyruvate + L-Glutamate (R00694, EC 2.6.1.57, 2.6.1.9). Catalysed by histidinol-phosphate aminotransferase: Tharo_0636, Tharo_1427; aromatic-amino-acid transaminase: Tharo_1590.
* D-Phenylalanine <=> Phenylpyruvate. D-Phenylalanine + 2-Oxoglutarate <=> Phenylpyruvate + D-Glutamate (R01582, EC 2.6.1.21). Catalysed by D-alanine transaminase: Tharo_0143.
* L-Phenylalanine => 2-Phenylacetamide. L-Phenylalanine + Oxygen <=> 2-Phenylacetamide + CO2 (R00698, EC 1.11.1.21). Catalysed by catalase-peroxidase: Tharo_0020.

Name of this pathway: Phenylalanine metabolism - Thauera aromatica
KEGG pathway tak00360
Class: Metabolism > Amino acid metabolism
